A KEGG organism pathway
Organism: Frigoriglobus tundricola (Prokaryotes > Bacteria > Planctomycetota > Frigoriglobus)
Projected from a reference pathway through KEGG orthologs, so not all of it need apply to this organism.

Reaction sequence 1 (genes listed for only part of it)
1. Glycine => L-Serine. 5,10-Methylenetetrahydrofolate + Glycine + H2O <=> Tetrahydrofolate + L-Serine (R00945, EC 2.1.2.1). Catalysed by glycine hydroxymethyltransferase: FTUN_7420.
2. L-Serine => Hydroxypyruvate. L-Serine + Glyoxylate <=> Hydroxypyruvate + Glycine (R00588, EC 2.6.1.45). Catalysed by alanine-glyoxylate transaminase / serine-glyoxylate transaminase / serine-pyruvate transaminase: FTUN_6939.
3. Hydroxypyruvate => D-Glycerate. Reaction R01388. No gene is listed for this step.
4. D-Glycerate => 2-Phospho-D-glycerate. D-Glycerate + ATP <=> 2-Phospho-D-glycerate + ADP (R08572, EC 2.7.1.165). Catalysed by glycerate 2-kinase: FTUN_7000.
5. 2-Phospho-D-glycerate <=> Phosphoenolpyruvate. 2-Phospho-D-glycerate <=> Phosphoenolpyruvate + H2O (R00658, EC 4.2.1.11). Catalysed by enolase 1/2/3: FTUN_8558.
6. Phosphoenolpyruvate => Oxaloacetate. Reaction R00345. No gene is listed for this step.
7. Oxaloacetate => (S)-Malate. (S)-Malate + NAD+ <=> Oxaloacetate + NADH + H+ (R00342, EC 1.1.1.37). Catalysed by malate dehydrogenase: FTUN_2360.
8. (S)-Malate => L-Malyl-CoA. Reaction R01256. No gene is listed for this step.
9. L-Malyl-CoA => Glyoxylate. Reaction R00473. No gene is listed for this step.
10. Glyoxylate => Glycine. Reaction R00588 (FTUN_6939), as in step 2 of reaction sequence 1.

Reaction sequence 2 (genes listed for only part of it)
1. D-Glyceraldehyde 3-phosphate => (5-Formylfuran-3-yl)methyl phosphate. (5-Formylfuran-3-yl)methyl phosphate + Orthophosphate + 2 H2O <=> 2 D-Glyceraldehyde 3-phosphate (R10935, EC 4.2.3.153). Catalysed by (5-formylfuran-3-yl)methyl phosphate synthase: FTUN_3137.
2. (5-Formylfuran-3-yl)methyl phosphate => [5-(Aminomethyl)furan-3-yl]methyl phosphate. Reaction R11038. No gene is listed for this step.
3. [5-(Aminomethyl)furan-3-yl]methyl phosphate => [5-(Aminomethyl)furan-3-yl]methyl diphosphate. Reaction R11039. No gene is listed for this step.
4. New starting compound: L-Tyrosine => Tyramine. Reaction R00736. No gene is listed for this step.
5. Tyramine => gamma-Glutamyltyramine. ATP + Tyramine + L-Glutamate <=> ADP + Orthophosphate + gamma-Glutamyltyramine (R10902, EC 6.3.4.24). Catalysed by tyramine---L-glutamate ligase: FTUN_7518.
6. [5-(Aminomethyl)furan-3-yl]methyl diphosphate + gamma-Glutamyltyramine => (4-{4-[2-(gamma-L-Glutamylamino)ethyl]phenoxymethyl}furan-2-yl)methanamine. [5-(Aminomethyl)furan-3-yl]methyl diphosphate + gamma-Glutamyltyramine <=> (4-{4-[2-(gamma-L-Glutamylamino)ethyl]phenoxymethyl}furan-2-yl)methanamine + Diphosphate (R11040, EC 2.5.1.131). Catalysed by (4-(4-[2-(gamma-L-glutamylamino)ethyl]phenoxymethyl)furan-2-yl)methanamine synthase: FTUN_4763.

Further reactions
* CO2 => Formylmethanofuran. Formylmethanofuran + 2 Oxidized ferredoxin + H2O <=> Methanofuran + 2 Reduced ferredoxin + CO2 + 2 H+ (R03015, EC 1.2.7.12). Catalysed by formylmethanofuran dehydrogenase subunit A: FTUN_2376; formylmethanofuran dehydrogenase subunit B: FTUN_4529; formylmethanofuran dehydrogenase subunit C: FTUN_8560.
* Formylmethanofuran => 5-Formyl-5,6,7,8-tetrahydromethanopterin. Formylmethanofuran + 5,6,7,8-Tetrahydromethanopterin <=> Methanofuran + 5-Formyl-5,6,7,8-tetrahydromethanopterin (R03390, EC 2.3.1.101). Catalysed by formylmethanofuran--tetrahydromethanopterin N-formyltransferase: FTUN_4729, FTUN_5703.
* 5-Formyl-5,6,7,8-tetrahydromethanopterin <=> 5,10-Methenyltetrahydromethanopterin. 5,10-Methenyltetrahydromethanopterin + H2O <=> 5-Formyl-5,6,7,8-tetrahydromethanopterin + H+ (R03464, EC 3.5.4.27). Catalysed by methenyltetrahydromethanopterin cyclohydrolase: FTUN_8522.
* Acetate <=> Acetyl phosphate. ATP + Acetate <=> ADP + Acetyl phosphate (R00315, EC 2.7.2.1). Catalysed by acetate kinase: FTUN_0920, FTUN_2170.
* Acetate <=> Acetyl-CoA. ATP + Acetate + CoA <=> AMP + Diphosphate + Acetyl-CoA (R00235, EC 6.2.1.1). Catalysed by acetyl-CoA synthetase: FTUN_7016.
* (2R)-3-Sulfolactate => 3-Sulfopyruvate. (2R)-3-Sulfolactate + NAD+ <=> 3-Sulfopyruvate + NADH + H+ (R07136, EC 1.1.1.37). Catalysed by malate dehydrogenase: FTUN_2360.
* Glycerone phosphate <=> D-Fructose 1,6-bisphosphate. D-Fructose 1,6-bisphosphate <=> Glycerone phosphate + D-Glyceraldehyde 3-phosphate (R01068, EC 4.1.2.13). Catalysed by fructose-bisphosphate aldolase, class I: FTUN_4793.
* D-Fructose 6-phosphate => D-Fructose 1,6-bisphosphate. ATP + D-Fructose 6-phosphate <=> ADP + D-Fructose 1,6-bisphosphate (R00756, EC 2.7.1.11). Catalysed by ATP-dependent phosphofructokinase / diphosphate-dependent phosphofructokinase: FTUN_3941.
* 3-Phospho-D-glycerate => 3-Phosphonooxypyruvate. 3-Phospho-D-glycerate + NAD+ <=> 3-Phosphonooxypyruvate + NADH + H+ (R01513, EC 1.1.1.95). Catalysed by D-3-phosphoglycerate dehydrogenase / 2-oxoglutarate reductase: FTUN_7138, FTUN_0516.
* L-Serine => 5,10-Methylenetetrahydromethanopterin. L-Serine + 5,6,7,8-Tetrahydromethanopterin <=> 5,10-Methylenetetrahydromethanopterin + Glycine + H2O (R09099, EC 2.1.2.1). Catalysed by glycine hydroxymethyltransferase: FTUN_7420.
* 5,10-Methylenetetrahydromethanopterin => 5,10-Methenyltetrahydromethanopterin. 5,10-Methylenetetrahydromethanopterin + NADP+ <=> 5,10-Methenyltetrahydromethanopterin + NADPH (R08059, EC 1.5.1.-). Catalysed by methylenetetrahydrofolate/methylenetetrahydromethanopterin dehydrogenase (NADP+): FTUN_3065.
* 2-Phospho-D-glycerate <=> 3-Phospho-D-glycerate (R01518, EC 5.4.2.11, 5.4.2.12). Catalysed by 2,3-bisphosphoglycerate-dependent phosphoglycerate mutase: FTUN_8339; 2,3-bisphosphoglycerate-independent phosphoglycerate mutase: FTUN_3030, FTUN_5025.
* Formate => CO2. Formate + NAD+ <=> H+ + CO2 + NADH (R00519, EC 1.17.1.9). Catalysed by formate dehydrogenase major subunit: FTUN_8149; formate dehydrogenase iron-sulfur subunit: FTUN_8148; formate dehydrogenase beta subunit: FTUN_0543.
* Formylmethanofuran => Formate. Formylmethanofuran + H2O <=> Formate + Methanofuran (R08060, EC 1.2.7.12). Catalysed by formylmethanofuran dehydrogenase subunit A: FTUN_2376; formylmethanofuran dehydrogenase subunit B: FTUN_4529; formylmethanofuran dehydrogenase subunit C: FTUN_8560.
* 5,6,7,8-Tetrahydromethanopterin + Formaldehyde => 5,10-Methylenetetrahydromethanopterin. 5,6,7,8-Tetrahydromethanopterin + Formaldehyde <=> 5,10-Methylenetetrahydromethanopterin + H2O (R08058, EC 4.2.1.147). Catalysed by 5,6,7,8-tetrahydromethanopterin hydro-lyase: FTUN_3066, FTUN_8061.

Compounds on the reference map, across all species
CO2; Pyruvate; Acetyl-CoA; Acetate; Oxaloacetate; Glycine; Glyoxylate; Formate; L-Serine; Formaldehyde; Phosphoenolpyruvate; L-Tyrosine; D-Fructose 6-phosphate; Tetrahydrofolate; Glycerone phosphate; D-Glyceraldehyde 3-phosphate; Methanol; 5,10-Methylenetetrahydrofolate; (S)-Malate; Hydroxypyruvate; Glycerone; 3-Phospho-D-glycerate; D-Ribulose 5-phosphate; Methylamine; Acetyl phosphate; D-Xylulose 5-phosphate; CO; D-Glycerate; 2-Oxoadipate; D-Fructose 1,6-bisphosphate; Tyramine; Dimethylamine; Trimethylamine; Sulfoacetaldehyde; 2-Phospho-D-glycerate; Methanofuran; Coenzyme F420; Formylmethanofuran; O-Phospho-L-serine; S-Formylglutathione; N-Methyl-L-glutamate; Reduced coenzyme F420; Trimethylamine N-oxide; 5,6,7,8-Tetrahydromethanopterin; 5-Formyl-5,6,7,8-tetrahydromethanopterin; Methane; 3-Phosphonooxypyruvate; Coenzyme M; 2-(Methylthio)ethanesulfonate; 5,10-Methenyltetrahydromethanopterin; L-Malyl-CoA; 5,10-Methylenetetrahydromethanopterin; 5-Methyl-5,6,7,8-tetrahydromethanopterin; Coenzyme B; 5-Amino-6-(1-D-ribitylamino)uracil; Coenzyme M 7-mercaptoheptanoylthreonine-phosphate heterodisulfide; 3-Sulfopyruvate; D-arabino-Hex-3-ulose 6-phosphate; (2R)-O-Phospho-3-sulfolactate; (2R)-3-Sulfolactate; S-(Hydroxymethyl)glutathione; (R)-(Homo)2-citrate; 2-Oxopimelate; 2-Oxosuberate; 7-Oxoheptanoic acid; 7-Mercaptoheptanoic acid; 7-Mercaptoheptanoylthreonine; (-)-threo-Iso(homo)2-citrate; (R)-(Homo)3-citrate; (-)-threo-Iso(homo)3-citrate; 5-Methyl-H4SPT; Tetrahydrosarcinapterin; Coenzyme F420-3; Coenzyme F420-1; Coenzyme F420-0; 7,8-Didemethyl-8-hydroxy-5-deazariboflavin; (2S)-Lactyl-2-diphospho-5'-guanosine; (2S)-2-Phospholactate; cis-(Homo)2-aconitate; cis-(Homo)3-aconitate; gamma-Glutamyltyramine; (5-Formylfuran-3-yl)methyl phosphate; [5-(Aminomethyl)furan-3-yl]methyl phosphate; [5-(Aminomethyl)furan-3-yl]methyl diphosphate; (4-{4-[2-(gamma-L-Glutamylamino)ethyl]phenoxymethyl}furan-2-yl)methanamine; 5-Amino-5-(4-hydroxybenzyl)-6-(D-ribitylimino)-5,6-dihydrouracil; Dehydro coenzyme F420-0; Enolpyruvoyl-2-diphospho-5'-guanosine

This pathway is Methane metabolism - Frigoriglobus tundricola.
KEGG pathway ftj00680
Class: Metabolism > Energy metabolism

Methane is metabolized principally by methanotrophs and methanogens in the global carbon cycle. Methanotrophs consume methane as the only source of carbon, while methanogens produce methane as a metabolic byproduct. Methylotrophs, which are microorganisms that can obtain energy for growth by oxidizing one-carbon compounds, such as methanol and methane, are situated between methanotrophs and methanogens. Methanogens can obtain energy for growth by converting a limited number of substrates to methane under anaerobic conditions. Three types of methanogenic pathways are known: CO2 to methane, methanol to methane, and acetate to methane. Methanogens use 2-mercaptoethanesulfonate (CoM; coenzyme M) as the terminal methyl carrier in methanogenesis and have four enzymes for CoM biosynthesis. Coenzyme B-Coenzyme M heterodisulfide reductase (Hdr), requiring for the final reaction steps of methanogenic pathway, is divided into two types: cytoplasmic HdrABC in most methanogens and membrane-bound HdrED in Methanosarcina species. In methanotrophs and methyltrophs methane is oxidized to form formaldehyde, which is at the diverging point for further oxidation to CO2 for energy source and assimilation for biosynthesis. There are three pathways that convert formaldehyde to C2 or C3 compounds: serine pathway, ribulose monophosphate pathway, and xylulose monophosphate pathway. The first two pathways are found in prokaryotes and the third is found in yeast. As a special case of methylotrophs, various amines can be used as carbon sources in trimethylamine metabolism.

Related pathways
* Glycolysis / Gluconeogenesis; Pentose phosphate pathway; Glycine, serine and threonine metabolism; Lysine biosynthesis; Glyoxylate and dicarboxylate metabolism; Other carbon fixation pathways; Riboflavin metabolism; Folate biosynthesis; Nitrogen metabolism; Sulfur metabolism
